Organism: Streptococcus cuniculipharyngis. Proteins placed by automatic annotation (unreviewed entries).

Sub-pathway: L-threonine from L-aspartate
Step 1 of 5: aspartate kinase (EC 2.7.2.4). Genes: FRX57_07175 (A0A5C5S8G2)
  L-aspartate + ATP = 4-phospho-L-aspartate + ADP [RHEA:23776]
Step 2 of 5: aspartate-semialdehyde dehydrogenase (EC 1.2.1.11). Genes: asd (FRX57_01040, A0A5C5SDK8)
  L-aspartate 4-semialdehyde + phosphate + NADP(+) = 4-phospho-L-aspartate + NADPH + H(+) [RHEA:24284]
Step 3 of 5: homoserine dehydrogenase (EC 1.1.1.3). Genes: FRX57_02090 (A0A5C5SGD6)
  L-homoserine + NADP(+) = L-aspartate 4-semialdehyde + NADPH + H(+) [RHEA:15761]
Step 4 of 5: homoserine kinase (EC 2.7.1.39). Genes: thrB (FRX57_02085, A0A5C5SDY0)
  L-homoserine + ATP = O-phospho-L-homoserine + ADP + H(+) [RHEA:13985]

Pathway: L-threonine biosynthesis (amino-acid biosynthesis) in Streptococcus cuniculipharyngis.
